Thiamine diphosphate biosynthesis in Acetobacterium woodii DSM 1030

Class: Cofactor biosynthesis. Proteins placed by automatic annotation (unreviewed entries).

Sub-pathway: 4-methyl-5-(2-phosphoethyl)-thiazole from 5-(2-hydroxyethyl)-4-methylthiazole
Step 1 of 1: hydroxyethylthiazole kinase (EC 2.7.1.50). Genes: thiM (Awo_c05120, H6LID7)
  5-(2-hydroxyethyl)-4-methylthiazole + ATP = 4-methyl-5-(2-phosphooxyethyl)-thiazole + ADP + H(+) [RHEA:24212]

Sub-pathway: thiamine phosphate from 4-amino-2-methyl-5-diphosphomethylpyrimidine and 4-methyl-5-(2-phosphoethyl)-thiazole
Step 1 of 1: thiamine phosphate synthase (EC 2.5.1.3). Genes: thiE2 (Awo_c05130, H6LID8)
  4-methyl-5-(2-phosphooxyethyl)-thiazole + 4-amino-2-methyl-5-(diphosphooxymethyl)pyrimidine + H(+) = thiamine phosphate + diphosphate [RHEA:22328]
  2-(2-carboxy-4-methylthiazol-5-yl)ethyl phosphate + 4-amino-2-methyl-5-(diphosphooxymethyl)pyrimidine + 2 H(+) = thiamine phosphate + CO2 + diphosphate [RHEA:47848]
  2-[(2R,5Z)-2-carboxy-4-methylthiazol-5(2H)-ylidene]ethyl phosphate + 4-amino-2-methyl-5-(diphosphooxymethyl)pyrimidine + 2 H(+) = thiamine phosphate + CO2 + diphosphate [RHEA:47844]

Not placed at a step:
Member: tRNA uracil 4-sulfurtransferase (EC 2.8.1.4). Genes: thiI (Awo_c12950, H6LEH6)
  [ThiI sulfur-carrier protein]-S-sulfanyl-L-cysteine + a uridine in tRNA + 2 reduced [2Fe-2S]-[ferredoxin] + ATP + H(+) = [ThiI sulfur-carrier protein]-L-cysteine + a 4-thiouridine in tRNA + 2 oxidized [2Fe-2S]-[ferredoxin] + AMP + diphosphate [RHEA:24176]
  [ThiS sulfur-carrier protein]-C-terminal Gly-Gly-AMP + S-sulfanyl-L-cysteinyl-[cysteine desulfurase] + AH2 = [ThiS sulfur-carrier protein]-C-terminal-Gly-aminoethanethioate + L-cysteinyl-[cysteine desulfurase] + A + AMP + 2 H(+) [RHEA:43340]
Member: phosphomethylpyrimidine synthase (EC 4.1.99.17). Genes: thiC1 (Awo_c01780, H6LFP2)
  5-amino-1-(5-phospho-beta-D-ribosyl)imidazole + S-adenosyl-L-methionine = 4-amino-2-methyl-5-(phosphooxymethyl)pyrimidine + CO + 5'-deoxyadenosine + formate + L-methionine + 3 H(+) [RHEA:24840]
Member: thiazole synthase (EC 2.8.1.10). Genes: thiG (Awo_c00510, H6LEF1)
  [ThiS sulfur-carrier protein]-C-terminal-Gly-aminoethanethioate + 2-iminoacetate + 1-deoxy-D-xylulose 5-phosphate = [ThiS sulfur-carrier protein]-C-terminal Gly-Gly + 2-[(2R,5Z)-2-carboxy-4-methylthiazol-5(2H)-ylidene]ethyl phosphate + 2 H2O + H(+) [RHEA:26297]
